Valine, leucine and isoleucine biosynthesis - Vitreoscilla filiformis
KEGG pathway vff00290
Organism: Vitreoscilla filiformis (Prokaryotes > Bacteria > Betaproteobacteria > Vitreoscilla)
Derived from the reference map by orthology, which does not show that the pathway is active here.
Class: Metabolism > Amino acid metabolism

## Valine/isoleucine biosynthesis, pyruvate => valine / 2-oxobutanoate => isoleucine (module M00019, complete in this genome)
Step 1: Pyruvate => (S)-2-Acetolactate. (S)-2-Acetolactate + CO2 <=> 2 Pyruvate (R00226, EC 2.2.1.6). Catalysed by acetolactate synthase I/II/III large subunit: VITFI_CDS2485, VITFI_CDS3044; acetolactate synthase I/III small subunit: VITFI_CDS2486.
Step 2: (S)-2-Acetolactate <=> 3-Hydroxy-3-methyl-2-oxobutanoic acid (R05071, EC 1.1.1.86). Catalysed by ketol-acid reductoisomerase: VITFI_CDS2487.
Step 3: 3-Hydroxy-3-methyl-2-oxobutanoic acid <=> (R)-2,3-Dihydroxy-3-methylbutanoate. (R)-2,3-Dihydroxy-3-methylbutanoate + NADP+ <=> 3-Hydroxy-3-methyl-2-oxobutanoic acid + NADPH + H+ (R04440, EC 1.1.1.86). Catalysed by ketol-acid reductoisomerase: VITFI_CDS2487.
* Alternative to steps 2-3: (S)-2-Acetolactate => (R)-2,3-Dihydroxy-3-methylbutanoate. (R)-2,3-Dihydroxy-3-methylbutanoate + NADP+ <=> (S)-2-Acetolactate + NADPH + H+ (R04439, EC 1.1.1.86). Catalysed by ketol-acid reductoisomerase: VITFI_CDS2487.
Step 4: (R)-2,3-Dihydroxy-3-methylbutanoate => 3-Methyl-2-oxobutanoic acid. (R)-2,3-Dihydroxy-3-methylbutanoate <=> 3-Methyl-2-oxobutanoic acid + H2O (R04441, EC 4.2.1.9). Catalysed by dihydroxy-acid dehydratase: VITFI_CDS2555.
Step 5: 3-Methyl-2-oxobutanoic acid => L-Valine. L-Valine + 2-Oxoglutarate <=> 3-Methyl-2-oxobutanoic acid + L-Glutamate (R01214, EC 2.6.1.42). Catalysed by branched-chain amino acid aminotransferase: VITFI_CDS0992.
Step 6: New starting compound: 2-Oxobutanoate => (S)-2-Aceto-2-hydroxybutanoate. Pyruvate + 2-Oxobutanoate <=> (S)-2-Aceto-2-hydroxybutanoate + CO2 (R08648, EC 2.2.1.6). Catalysed by acetolactate synthase I/II/III large subunit: VITFI_CDS2485, VITFI_CDS3044; acetolactate synthase I/III small subunit: VITFI_CDS2486.
Step 7: (S)-2-Aceto-2-hydroxybutanoate <=> (R)-3-Hydroxy-3-methyl-2-oxopentanoate (R05069, EC 1.1.1.86). Catalysed by ketol-acid reductoisomerase: VITFI_CDS2487.
Step 8: (R)-3-Hydroxy-3-methyl-2-oxopentanoate <=> (R)-2,3-Dihydroxy-3-methylpentanoate. (R)-2,3-Dihydroxy-3-methylpentanoate + NADP+ <=> (R)-3-Hydroxy-3-methyl-2-oxopentanoate + NADPH + H+ (R05068, EC 1.1.1.86). Catalysed by ketol-acid reductoisomerase: VITFI_CDS2487.
Step 9: (R)-2,3-Dihydroxy-3-methylpentanoate => (S)-3-Methyl-2-oxopentanoic acid. (R)-2,3-Dihydroxy-3-methylpentanoate <=> (S)-3-Methyl-2-oxopentanoic acid + H2O (R05070, EC 4.2.1.9). Catalysed by dihydroxy-acid dehydratase: VITFI_CDS2555.
Step 10: (S)-3-Methyl-2-oxopentanoic acid => L-Isoleucine. L-Isoleucine + 2-Oxoglutarate <=> (S)-3-Methyl-2-oxopentanoic acid + L-Glutamate (R02199, EC 2.6.1.42). Catalysed by branched-chain amino acid aminotransferase: VITFI_CDS0992.

## Leucine biosynthesis, 2-oxoisovalerate => 2-oxoisocaproate (module M00432, complete in this genome)
Step 1: 3-Methyl-2-oxobutanoic acid + Acetyl-CoA => alpha-Isopropylmalate. alpha-Isopropylmalate + CoA <=> Acetyl-CoA + 3-Methyl-2-oxobutanoic acid + H2O (R01213, EC 2.3.3.13). Catalysed by 2-isopropylmalate synthase: VITFI_CDS2489.
Step 2: alpha-Isopropylmalate <=> (2R,3S)-3-Isopropylmalate. alpha-Isopropylmalate <=> 2-Isopropylmaleate + H2O (R03968, EC 4.2.1.33). Catalysed by 3-isopropylmalate/(R)-2-methylmalate dehydratase large subunit: VITFI_CDS2939; 3-isopropylmalate/(R)-2-methylmalate dehydratase small subunit: VITFI_CDS2938. Then: (2R,3S)-3-Isopropylmalate <=> 2-Isopropylmaleate + H2O (R04001, EC 4.2.1.33). Catalysed by 3-isopropylmalate/(R)-2-methylmalate dehydratase large subunit: VITFI_CDS2939; 3-isopropylmalate/(R)-2-methylmalate dehydratase small subunit: VITFI_CDS2938.
Step 3: (2R,3S)-3-Isopropylmalate => 4-Methyl-2-oxopentanoate. (2R,3S)-3-Isopropylmalate + NAD+ <=> (2S)-2-Isopropyl-3-oxosuccinate + NADH + H+ (R04426, EC 1.1.1.85). Catalysed by 3-isopropylmalate dehydrogenase: VITFI_CDS2937. Then: 4-Methyl-2-oxopentanoate + CO2 <=> (2S)-2-Isopropyl-3-oxosuccinate (R01652). Non-enzymatic.

## Isoleucine biosynthesis, pyruvate => 2-oxobutanoate (module M00535, partly present)
Step 1: Pyruvate => (R)-2-Methylmalate. Reaction R07399. No gene is listed for this step.
Step 2: (R)-2-Methylmalate => 2-Methylmaleate. (R)-2-Methylmalate <=> 2-Methylmaleate + H2O (R03896, EC 4.2.1.35). Catalysed by 3-isopropylmalate/(R)-2-methylmalate dehydratase large subunit: VITFI_CDS2939; 3-isopropylmalate/(R)-2-methylmalate dehydratase small subunit: VITFI_CDS2938.
Step 3: 2-Methylmaleate => D-erythro-3-Methylmalate. 2-Methylmaleate + H2O <=> D-erythro-3-Methylmalate (R03898, EC 4.2.1.35). Catalysed by 3-isopropylmalate/(R)-2-methylmalate dehydratase large subunit: VITFI_CDS2939; 3-isopropylmalate/(R)-2-methylmalate dehydratase small subunit: VITFI_CDS2938.
Step 4: D-erythro-3-Methylmalate => 2-Oxobutanoate. 2-Oxobutanoate + CO2 + NADH + H+ <=> D-erythro-3-Methylmalate + NAD+ (R00994, EC 1.1.1.85). Catalysed by 3-isopropylmalate dehydrogenase: VITFI_CDS2937.

## Further reactions
* L-Threonine => 2-Oxobutanoate. L-Threonine <=> 2-Oxobutanoate + Ammonia (R00996, EC 4.3.1.19). Catalysed by threonine dehydratase: VITFI_CDS2872.
* 3-Methyl-2-oxobutanoic acid <=> L-Valine. L-Valine + Pyruvate <=> 3-Methyl-2-oxobutanoic acid + L-Alanine (R01215, EC 2.6.1.66). Catalysed by alanine-synthesizing transaminase: VITFI_CDS2624.
* L-Leucine <=> 4-Methyl-2-oxopentanoate. L-Leucine + 2-Oxoglutarate <=> 4-Methyl-2-oxopentanoate + L-Glutamate (R01090, EC 2.6.1.42). Catalysed by branched-chain amino acid aminotransferase: VITFI_CDS0992.

## Modules complete in this genome
* Valine/isoleucine biosynthesis, pyruvate => valine / 2-oxobutanoate => isoleucine (M00019)
* Isoleucine biosynthesis, threonine => 2-oxobutanoate => isoleucine (M00570)
* Leucine biosynthesis, 2-oxoisovalerate => 2-oxoisocaproate (M00432)
